# Ubiquinone and other terpenoid-quinone biosynthesis - Brachybacterium halotolerans subsp. kimchii
KEGG pathway bhh00130
Organism: Brachybacterium halotolerans subsp. kimchii (Prokaryotes > Bacteria > Actinomycetota > Brachybacterium)
Genes are placed on KEGG's reference pathway by orthology. The organism may not use every step.
Class: Metabolism > Metabolism of cofactors and vitamins

Ubiquinone (UQ), also called coenzyme Q, and plastoquinone (PQ) are electron carriers in oxidative phosphorylation and photosynthesis, respectively. The quinoid nucleus of ubiquinone is derived from the shikimate pathway; 4-hydroxybenzoate is directly formed from chorismate in bacteria, while it can be formed from either chorismate or tyrosine in yeast. The following biosynthesis of terpenoid moiety involves reactions of prenylation, decarboxylation, and three hydroxylations alternating with three methylations. The order of these reactions are somewhat different between bacteria and yeast. Phylloquinone (vitamin K1), menaquinone (vitamin K2), and tocopherol (vitamin E) are fat-soluble vitamins. Phylloquinone is a compound present in all photosynthetic plants serving as a cofactor for photosystem I-mediated electron transport. Menaquinone is an obligatory component of the electron-transfer pathway in bacteria.

## Reactions
(1R,6R)-6-Hydroxy-2-succinylcyclohexa-2,4-diene-1-carboxylate => 2-Succinylbenzoate. 2-Succinylbenzoate + H2O <=> (1R,6R)-6-Hydroxy-2-succinylcyclohexa-2,4-diene-1-carboxylate (R04031, EC 4.2.1.113). Catalysed by o-succinylbenzoate synthase: Bra3105_15720.
2-Succinylbenzoyl-CoA <=> 1,4-Dihydroxy-2-naphthoyl-CoA. 2-Succinylbenzoyl-CoA <=> 1,4-Dihydroxy-2-naphthoyl-CoA + H2O (R07263, EC 4.1.3.36). Catalysed by naphthoate synthase: Bra3105_15695.
2-Methoxy-6-all-trans-polyprenyl-1,4-benzoquinol => 5-Methoxy-2-methyl-3-(all-trans-polyprenyl)benzene-1,4-diol. S-Adenosyl-L-methionine + 2-Methoxy-6-all-trans-polyprenyl-1,4-benzoquinol <=> S-Adenosyl-L-homocysteine + 5-Methoxy-2-methyl-3-(all-trans-polyprenyl)benzene-1,4-diol (R09737, EC 2.1.1.201). Catalysed by demethylmenaquinone methyltransferase / 2-methoxy-6-polyprenyl-1,4-benzoquinol methylase: Bra3105_03630.
1,4-Dihydroxy-2-naphthoate + all-trans-Polyprenyl diphosphate => Demethylmenaquinol. all-trans-Polyprenyl diphosphate + 1,4-Dihydroxy-2-naphthoate <=> Demethylmenaquinol + Diphosphate + CO2 (R10757, EC 2.5.1.74). Catalysed by 1,4-dihydroxy-2-naphthoate polyprenyltransferase: Bra3105_15685.
Demethylmenaquinol => Menaquinol. Demethylmenaquinol + S-Adenosyl-L-methionine <=> Menaquinol + S-Adenosyl-L-homocysteine (R09736, EC 2.1.1.163). Catalysed by demethylmenaquinone methyltransferase / 2-methoxy-6-polyprenyl-1,4-benzoquinol methylase: Bra3105_03630.
Phylloquinone => Phylloquinol. Phylloquinone + NADH + H+ <=> Phylloquinol + NAD+ (R03816, EC 1.6.5.2). Catalysed by NAD(P)H dehydrogenase (quinone): Bra3105_10470; NAD(P)H dehydrogenase (quinone): Bra3105_09200.
Menaquinone => Menaquinol. Menaquinone + H+ + NADH <=> Menaquinol + NAD+ (R02964, EC 1.6.5.2). Catalysed by NAD(P)H dehydrogenase (quinone): Bra3105_10470; NAD(P)H dehydrogenase (quinone): Bra3105_09200.
2-Polyprenyl-6-methoxy-1,4-benzoquinone + S-Adenosyl-L-methionine <=> 2-Polyprenyl-3-methyl-6-methoxy-1,4-benzoquinone + S-Adenosyl-L-homocysteine (R08774). Catalysed by demethylmenaquinone methyltransferase / 2-methoxy-6-polyprenyl-1,4-benzoquinol methylase: Bra3105_03630.
